Flavonoid biosynthesis

Organism: Oryza minuta
Source: Plant Reactome R-OMI-1119531; GO: flavonoid biosynthetic process (GO:0009813)

Inferred computationally, by protein orthology, from the curated rice pathway; names of forms and residue numbers follow that pathway's proteins.

Parent pathway: Secondary metabolism

Steps, following the curated links (steps without a link are placed after those that make their inputs):

Step 1: Naringenin-chalcone synthase
Inputs: 4-coumaroyl-CoA + coumaroyl-CoA + 3 Mal-CoA
Outputs: apigenin + 3 CO2 + 4 CoA-SH
Compartment: cytosol
Enzyme or catalyst: Homologues of chalcone synthase (LOC_OS11G32650.1), naringenin-chalcone synthase activity (EC 2.3.1.74)
Where:
  Mal-CoA = malonyl-CoA(5-)
  CoA-SH = coenzyme A(4-)
  Homologues of chalcone synthase (LOC_OS11G32650.1) = any of MiLcomp133465_c1_seq1, MiLcomp133465_c1_seq4, MiLcomp133465_c1_seq2
Followed by: step 2

Step 2: Chalcone isomerase
Inputs: apigenin
Outputs: naringenin
Compartment: cytosol
Enzyme or catalyst: Homologues of chalcone isomerase (LOC_Os03g60509.1), chalcone isomerase activity (EC 5.5.1.6)
Where:
  naringenin = (S)-naringenin
  Homologues of chalcone isomerase (LOC_Os03g60509.1) = any of MiLcomp130614_c0_seq5, MiLcomp130614_c0_seq3
Followed by: step 3

Step 3: Naringenin 3-dioxygenase
Inputs: naringenin + O2 + 2OG
Outputs: CO2 + SUCCA + dihydrokaempferol
Compartment: cytosol
Enzyme or catalyst: Homologues of flavonol synthase/flavanone 3-hydroxylase (LOC_OS11G25060.1), flavanone 3-dioxygenase activity (EC 1.14.11.9)
Where:
  2OG = 2-oxoglutarate(2-)
  SUCCA = succinate(2-)
  Homologues of flavonol synthase/flavanone 3-hydroxylase (LOC_OS11G25060.1) = any of MiLcomp133954_c0_seq3, MiLcomp107930_c0_seq1, MiLcomp114617_c0_seq2, MiLcomp133954_c0_seq1, MiLcomp107930_c0_seq2, MiLcomp54952_c0_seq1, MiLcomp133954_c0_seq6, MiLcomp133954_c0_seq4, MiLcomp133954_c0_seq10, MiLcomp56720_c0_seq1, MiLcomp118085_c0_seq1, MiLcomp56720_c0_seq2, MiLcomp133954_c0_seq2, MiLcomp133954_c0_seq5, MiLcomp133954_c0_seq9, MiLcomp133954_c0_seq8, MiLcomp133954_c0_seq11, MiLcomp133954_c0_seq7, MiLcomp143090_c2_seq9

Step 4: 4-coumaroyl-CoA+coumaroyl-CoA+malonyl-CoA+NADPH->isoliquiritigenin+coenzyme A+CO2+NADP++H2O
Inputs: 4-coumaroyl-CoA + coumaroyl-CoA + NADPH + 3 Mal-CoA + H+
Outputs: isoliquiritigenin + 3 CO2 + NADP+ + H2O + 4 CoA-SH
Compartment: cytosol
Enzyme or catalyst: Homologues of chalcone synthase (LOC_OS11G32650.1), acyltransferase activity, transferring groups other than amino-acyl groups (EC 2.3.1)

Genes (24): MiLcomp107930_c0_seq1, MiLcomp107930_c0_seq2, MiLcomp114617_c0_seq2, MiLcomp118085_c0_seq1, MiLcomp130614_c0_seq3, MiLcomp130614_c0_seq5, MiLcomp133465_c1_seq1, MiLcomp133465_c1_seq2, MiLcomp133465_c1_seq4, MiLcomp133954_c0_seq1, MiLcomp133954_c0_seq10, MiLcomp133954_c0_seq11, MiLcomp133954_c0_seq2, MiLcomp133954_c0_seq3, MiLcomp133954_c0_seq4, MiLcomp133954_c0_seq5, MiLcomp133954_c0_seq6, MiLcomp133954_c0_seq7, MiLcomp133954_c0_seq8, MiLcomp133954_c0_seq9, MiLcomp143090_c2_seq9, MiLcomp54952_c0_seq1, MiLcomp56720_c0_seq1, MiLcomp56720_c0_seq2